Pathway: Glycolysis / Gluconeogenesis - Sulfitobacter indolifex
KEGG pathway sinl00010
Organism: Sulfitobacter indolifex (Prokaryotes > Bacteria > Alphaproteobacteria > Sulfitobacter)
Derived from the reference map by orthology, which does not show that the pathway is active here.
Class: Metabolism > Carbohydrate metabolism

Glycolysis is the process of converting glucose into pyruvate and generating small amounts of ATP (energy) and NADH (reducing power). It is a central pathway that produces important precursor metabolites: six-carbon compounds of glucose-6P and fructose-6P and three-carbon compounds of glycerone-P, glyceraldehyde-3P, glycerate-3P, phosphoenolpyruvate, and pyruvate. Acetyl-CoA, another important precursor metabolite, is produced by oxidative decarboxylation of pyruvate. When the enzyme genes of this pathway are examined in completely sequenced genomes, the reaction steps of three-carbon compounds from glycerone-P to pyruvate form a conserved core module, which is found in almost all organisms and which sometimes contains operon structures in bacterial genomes. Gluconeogenesis is a synthesis pathway of glucose from noncarbohydrate precursors. It is essentially a reversal of glycolysis with minor variations of alternative paths.

[Gluconeogenesis, oxaloacetate => fructose-6P (module M00003, complete in this genome)]
1. Oxaloacetate => Phosphoenolpyruvate. ATP + Oxaloacetate <=> ADP + Phosphoenolpyruvate + CO2 (R00341, EC 4.1.1.49). Catalysed by phosphoenolpyruvate carboxykinase (ATP): pckA (DSM14862_02960).
2. Phosphoenolpyruvate <=> 2-Phospho-D-glycerate. 2-Phospho-D-glycerate <=> Phosphoenolpyruvate + H2O (R00658, EC 4.2.1.11). Catalysed by enolase 1/2/3: eno (DSM14862_01642).
3. 2-Phospho-D-glycerate <=> 3-Phospho-D-glycerate (R01518, EC 5.4.2.12). Catalysed by 2,3-bisphosphoglycerate-independent phosphoglycerate mutase: gpmI (DSM14862_03139).
4. 3-Phospho-D-glycerate <=> 3-Phospho-D-glyceroyl phosphate. ATP + 3-Phospho-D-glycerate <=> ADP + 3-Phospho-D-glyceroyl phosphate (R01512, EC 2.7.2.3). Catalysed by phosphoglycerate kinase: pgk (DSM14862_01819).
5. 3-Phospho-D-glyceroyl phosphate <=> D-Glyceraldehyde 3-phosphate. D-Glyceraldehyde 3-phosphate + Orthophosphate + NAD+ <=> 3-Phospho-D-glyceroyl phosphate + NADH + H+ (R01061, EC 1.2.1.12). Catalysed by glyceraldehyde 3-phosphate dehydrogenase (phosphorylating): gap (DSM14862_01794), gapA (DSM14862_02515).
6. D-Glyceraldehyde 3-phosphate <=> Glycerone phosphate (R01015, EC 5.3.1.1). Catalysed by triosephosphate isomerase (TIM): tpiA (DSM14862_01218).
7. Glycerone phosphate + D-Glyceraldehyde 3-phosphate <=> D-Fructose 1,6-bisphosphate. D-Fructose 1,6-bisphosphate <=> Glycerone phosphate + D-Glyceraldehyde 3-phosphate (R01068, EC 4.1.2.13). Catalysed by fructose-bisphosphate aldolase, class I: fda (DSM14862_01575).
8. D-Fructose 1,6-bisphosphate => D-Fructose 6-phosphate. D-Fructose 1,6-bisphosphate + H2O <=> D-Fructose 6-phosphate + Orthophosphate (R00762, EC 3.1.3.11). Catalysed by fructose-1,6-bisphosphatase II / sedoheptulose-1,7-bisphosphatase: glpX (DSM14862_01029).

[Pyruvate oxidation, pyruvate => acetyl-CoA (module M00307, complete in this genome)]
1. Pyruvate + Thiamin diphosphate => 2-(alpha-Hydroxyethyl)thiamine diphosphate. Pyruvate + Thiamin diphosphate <=> 2-(alpha-Hydroxyethyl)thiamine diphosphate + CO2 (R00014, EC 1.2.4.1). Catalysed by pyruvate dehydrogenase E1 component subunit alpha: acoA (DSM14862_01821); pyruvate dehydrogenase E1 component subunit beta: bfmBAB (DSM14862_01822); pyruvate dehydrogenase E1 component: aceE (DSM14862_04008).
2. 2-(alpha-Hydroxyethyl)thiamine diphosphate + Enzyme N6-(lipoyl)lysine <=> [Dihydrolipoyllysine-residue acetyltransferase] S-acetyldihydrolipoyllysine + Thiamin diphosphate (R03270, EC 1.2.4.1). Catalysed by pyruvate dehydrogenase E1 component subunit alpha: acoA; pyruvate dehydrogenase E1 component subunit beta: bfmBAB; pyruvate dehydrogenase E1 component: aceE.
3. [Dihydrolipoyllysine-residue acetyltransferase] S-acetyldihydrolipoyllysine <=> Acetyl-CoA + Enzyme N6-(dihydrolipoyl)lysine. Acetyl-CoA + Enzyme N6-(dihydrolipoyl)lysine <=> CoA + [Dihydrolipoyllysine-residue acetyltransferase] S-acetyldihydrolipoyllysine (R02569, EC 2.3.1.12). Catalysed by pyruvate dehydrogenase E2 component (dihydrolipoyllysine-residue acetyltransferase): pdhC (DSM14862_01823).
Alternative to steps 1-3: Pyruvate => Acetyl-CoA. Pyruvate + CoA + NAD+ <=> Acetyl-CoA + CO2 + NADH + H+ (R00209, EC 1.2.1.104). Catalysed by pyruvate dehydrogenase E1 component subunit alpha: acoA; pyruvate dehydrogenase E1 component subunit beta: bfmBAB; pyruvate dehydrogenase E1 component: aceE; dihydrolipoyl dehydrogenase: lpd (DSM14862_01807), lpd3 (DSM14862_02501); pyruvate dehydrogenase E2 component (dihydrolipoyllysine-residue acetyltransferase): pdhC.
4. Enzyme N6-(dihydrolipoyl)lysine <=> Enzyme N6-(lipoyl)lysine. Enzyme N6-(dihydrolipoyl)lysine + NAD+ <=> Enzyme N6-(lipoyl)lysine + NADH + H+ (R07618, EC 1.8.1.4). Catalysed by dihydrolipoyl dehydrogenase: lpd, lpd3.

[Glycolysis (Embden-Meyerhof pathway), glucose => pyruvate (module M00001, partly present)]
1. alpha-D-Glucose => alpha-D-Glucose 6-phosphate. ATP + alpha-D-Glucose <=> ADP + alpha-D-Glucose 6-phosphate (R01786, EC 2.7.1.2). Catalysed by glucokinase: glk_2 (DSM14862_02356).
2. alpha-D-Glucose 6-phosphate <=> D-Fructose 6-phosphate (R13199, EC 5.3.1.9). Catalysed by glucose-6-phosphate isomerase: pgi (DSM14862_01431).
3. D-Fructose 6-phosphate => D-Fructose 1,6-bisphosphate. Reaction R00756 or R05805. No gene is listed for this step.
4. D-Fructose 1,6-bisphosphate <=> Glycerone phosphate + D-Glyceraldehyde 3-phosphate. Reaction R01068 (fda), as in step 7 of module M00003.
5. Glycerone phosphate <=> D-Glyceraldehyde 3-phosphate. Reaction R01015 (tpiA), as in step 6 of module M00003.
6. D-Glyceraldehyde 3-phosphate <=> 3-Phospho-D-glyceroyl phosphate. Reaction R01061 (gap, gapA), as in step 5 of module M00003.
7. 3-Phospho-D-glyceroyl phosphate <=> 3-Phospho-D-glycerate. Reaction R01512 (pgk), as in step 4 of module M00003.
8. 3-Phospho-D-glycerate <=> 2-Phospho-D-glycerate. Reaction R01518 (gpmI), as in step 3 of module M00003.
9. 2-Phospho-D-glycerate <=> Phosphoenolpyruvate. Reaction R00658 (eno), as in step 2 of module M00003.
10. Phosphoenolpyruvate => Pyruvate. ATP + Pyruvate <=> ADP + Phosphoenolpyruvate (R00200, EC 2.7.1.40). Catalysed by pyruvate kinase: ttuE (DSM14862_03048).

[Further reactions]
beta-D-Glucose => beta-D-Glucose 6-phosphate. ATP + beta-D-Glucose <=> ADP + beta-D-Glucose 6-phosphate (R01600, EC 2.7.1.2). Catalysed by glucokinase: glk_2.
alpha-D-Glucose 6-phosphate <=> beta-D-Glucose 6-phosphate (R02739, EC 5.3.1.9). Catalysed by glucose-6-phosphate isomerase: pgi.
alpha-D-Glucose 6-phosphate <=> beta-D-Fructose 6-phosphate (R02740, EC 5.3.1.9). Catalysed by glucose-6-phosphate isomerase: pgi.
Pyruvate <=> Phosphoenolpyruvate. ATP + Pyruvate + Orthophosphate <=> AMP + Phosphoenolpyruvate + Diphosphate (R00206, EC 2.7.9.1). Catalysed by pyruvate, orthophosphate dikinase: ppdK (DSM14862_01064).
Acetate => Acetyl-CoA. ATP + Acetate + CoA <=> AMP + Diphosphate + Acetyl-CoA (R00235, EC 6.2.1.1). Catalysed by acetyl-CoA synthetase: acsA_2 (DSM14862_01159), acsA_3 (DSM14862_02102).
Acetaldehyde <=> Acetate. Acetaldehyde + NAD+ + H2O <=> Acetate + NADH + H+ (R00710, EC 1.2.1.3). Catalysed by aldehyde dehydrogenase (NAD+): aldA (DSM14862_00442), ald_1 (DSM14862_01305), betB_2 (DSM14862_03867).
Ethanol <=> Acetaldehyde. Ethanol + NAD+ <=> Acetaldehyde + NADH + H+ (R00754, EC 1.1.1.1). Catalysed by S-(hydroxymethyl)glutathione dehydrogenase / alcohol dehydrogenase: flhA_1 (DSM14862_02237).
D-Glucose 1-phosphate <=> alpha-D-Glucose 6-phosphate (R00959, EC 5.4.2.2). Catalysed by phosphomannomutase / phosphoglucomutase: algC (DSM14862_02316).

[Compounds on the reference map, across all species]
Pyruvate; Acetyl-CoA; D-Glucose; Acetate; Oxaloacetate; Thiamin diphosphate; Phosphoenolpyruvate; Acetaldehyde; D-Fructose 6-phosphate; D-Glucose 1-phosphate; Glycerone phosphate; D-Glyceraldehyde 3-phosphate; (S)-Lactate; 3-Phospho-D-glycerate; beta-D-Glucose; 3-Phospho-D-glyceroyl phosphate; alpha-D-Glucose; D-Fructose 1,6-bisphosphate; Ethanol; 2-Phospho-D-glycerate; alpha-D-Glucose 6-phosphate; 2,3-Bisphospho-D-glycerate; beta-D-Glucose 6-phosphate; Salicin; 2-(alpha-Hydroxyethyl)thiamine diphosphate; Arbutin; Arbutin 6-phosphate; Salicin 6-phosphate; Enzyme N6-(lipoyl)lysine; Enzyme N6-(dihydrolipoyl)lysine; [Dihydrolipoyllysine-residue acetyltransferase] S-acetyldihydrolipoyllysine

[Modules complete in this genome]
Glycolysis, core module involving three-carbon compounds (M00002)
Gluconeogenesis, oxaloacetate => fructose-6P (M00003)
Pyruvate oxidation, pyruvate => acetyl-CoA (M00307)

[Related pathways]
Citrate cycle (TCA cycle); Pentose phosphate pathway; Starch and sucrose metabolism; Pyruvate metabolism; Propanoate metabolism; Carbon fixation by Calvin cycle
